Nucleotide Salvage Pathway in Shewanella colwelliana ATCC 39565
Subsystem of EMBL GEMs Shewanella colwelliana ATCC 39565, a genome-scale metabolic model of Shewanella colwelliana ATCC 39565. It holds 122 reactions and 66 genes.
The model file names no subsystems; reactions are grouped by the subsystem or pathway that their identifiers have in BiGG, VMH, KEGG or MetaCyc, so a group may be only a fragment of its pathway.

reaction | equation | compartment | EC | gene rule | PMID
2',3'-cyclic-nucleotide phosphodiesterase (UMP) (periplasm) | 2',3'-Cyclic UMP + H2O -> 3'-UMP + H+ | periplasm | 3.1.4.16 | WP_028762018.1 | -
3'-nucleotidase (UMP) (periplasm) | 3'-UMP + H2O -> Phosphate + Uridine | periplasm | 3.1.3.6 | WP_028762018.1 | -
2',3'-cyclic-nucleotide phosphodiesterase (CMP) (periplasm) | 2',3'-Cyclic CMP + H2O -> 3'-cmp + H+ | periplasm | 3.1.4.16 | WP_028762018.1 | -
3'-nucleotidase (CMP) (periplasm) | 3'-cmp + H2O -> Cytidine + Phosphate | periplasm | 3.1.3.6 | WP_028762018.1 | -
2',3'-cyclic-nucleotide phosphodiesterase (AMP) (periplasm) | 2',3'-Cyclic AMP + H2O -> 3'-AMP + H+ | periplasm | 3.1.4.16 | WP_028762018.1 | -
3'-nucleotidase (AMP) (periplasm) | 3'-AMP + H2O -> Adenosine + Phosphate | periplasm | 3.1.3.6 | WP_028762018.1 | -
2',3'-cyclic-nucleotide phosphodiesterase (GMP) (periplasm) | 2',3'-Cyclic GMP + H2O -> 3'-GMP + H+ | periplasm | 3.1.4.16 | WP_028762018.1 | -
3'-nucleotidase (GMP) (periplasm) | 3'-GMP + H2O -> Guanosine + Phosphate | periplasm | 3.1.3.6 | WP_028762018.1 | -
Adenylate kinase | AMP + ATP <-> 2 ADP | cytosol | 2.7.4.3 | WP_028762080.1 | -
Adentylate kinase (GTP) | AMP + GTP <-> ADP + GDP | cytosol | 2.7.4.4 | WP_028762080.1 | -
Adenylate cyclase | ATP -> CAMP + Diphosphate | cytosol | 4.6.1.1 | WP_028764518.1 | -
3',5'-cyclic-nucleotide phosphodiesterase | CAMP + H2O -> AMP + H+ | cytosol | 3.1.4.53 | WP_028765038.1 or WP_051413005.1 | -
Ap4A synthetase | 2 ATP + H+ -> P1,P4-Bis(5'-adenosyl) tetraphosphate + Diphosphate | cytosol | 2.7.7 | WP_028762447.1 | -
Ap4A hydrolase | P1,P4-Bis(5'-adenosyl) tetraphosphate + H2O -> 2 ADP + 2 H+ | cytosol | 3.6.1.41 | WP_028762384.1 | -
ATP amine hydrolysis (spontaneous) | ATP + H+ + H2O -> ITP + Ammonium | cytosol | 3.5.4.18 | none (spontaneous) | -
Adentylate kinase (ITP) | AMP + ITP <-> ADP + IDP | cytosol | - | WP_028762080.1 | -
Nucleoside-triphosphatase (ITP) | H2O + ITP -> H+ + IDP + Phosphate | cytosol | 3.6.1.5 | WP_028763148.1 or WP_028764458.1 | -
Nucleoside triphosphate pyrophosphorylase (itp) | H2O + ITP -> H+ + IMP + Diphosphate | cytosol | 3.6.1.8 | WP_028762819.1 | -
5'-nucleotidase (IMP) | H2O + IMP -> Inosine + Phosphate | cytosol | 3.1.3.5 | WP_028764957.1 or WP_028765285.1 | -
Insosine kinase | ATP + Inosine -> ADP + H+ + IMP | cytosol | 2.7.1.73 | WP_028762078.1 | -
Purine-nucleoside phosphorylase (Inosine) | Inosine + Phosphate <-> Hypoxanthine + Alpha-D-Ribose 1-phosphate | cytosol | 2.4.2.15 | WP_028763266.1 | -
Hypoxanthine phosphoribosyltransferase (Hypoxanthine) | Hypoxanthine + 5-Phospho-alpha-D-ribose 1-diphosphate -> IMP + Diphosphate | cytosol | 2.4.2.8 | AC55FV_RS16775 [WP_028762424_1] or WP_028763755.1 | -
Purine-nucleoside phosphorylase (Deoxyinosine) | Deoxyinosine + Phosphate <-> 2-Deoxy-D-ribose 1-phosphate + Hypoxanthine | cytosol | 2.4.2.4 | WP_028763266.1 | -
Deoxyuridine phosphorylase | Deoxyuridine + Phosphate <-> 2-Deoxy-D-ribose 1-phosphate + Uracil | cytosol | 2.4.2.4 | deoA [WP_028763264_1] or WP_028763266.1 | -
Purine-nucleoside phosphorylase (Deoxyadenosine) | Deoxyadenosine + Phosphate <-> 2-Deoxy-D-ribose 1-phosphate + Adenine | cytosol | 2.4.2.1 | WP_028763266.1 | -
Purine-nucleoside phosphorylase (Deoxyguanosine) | Deoxyguanosine + Phosphate <-> 2-Deoxy-D-ribose 1-phosphate + Guanine | cytosol | 2.4.2.4 | WP_028763266.1 | -
Thymidine phosphorylase | Phosphate + Thymidine <-> 2-Deoxy-D-ribose 1-phosphate + Thymine | cytosol | 2.4.2.4 | deoA [WP_028763264_1] | -
Guanine phosphoribosyltransferase | Guanine + 5-Phospho-alpha-D-ribose 1-diphosphate -> GMP + Diphosphate | cytosol | 2.4.2.8 | AC55FV_RS16775 [WP_028762424_1] or WP_028763755.1 | -
Guanylate kinase (GMP:ATP) | ATP + GMP <-> ADP + GDP | cytosol | 2.7.4.8 | WP_028763010.1 | -
5'-nucleotidase (GMP) | GMP + H2O -> Guanosine + Phosphate | cytosol | 3.1.3.5 | WP_028764957.1 or WP_028765257.1 or WP_028765285.1 | -
Guanosine kinase | ATP + Guanosine -> ADP + GMP + H+ | cytosol | 2.7.1.73 | WP_028762078.1 | -
Purine-nucleoside phosphorylase (Guanosine) | Guanosine + Phosphate <-> Guanine + Alpha-D-Ribose 1-phosphate | cytosol | 2.4.2.15 | WP_028763266.1 | -
Purine-nucleoside phosphorylase (Adenosine) | Adenosine + Phosphate <-> Adenine + Alpha-D-Ribose 1-phosphate | cytosol | 2.4.2.1 | WP_028763266.1 | -
Adenine phosphoribosyltransferase | Adenine + 5-Phospho-alpha-D-ribose 1-diphosphate -> AMP + Diphosphate | cytosol | 2.4.2.8 | apt [WP_037427701_1] | -
Purine-nucleoside phosphorylase (Xanthosine) | Phosphate + Xanthosine <-> Alpha-D-Ribose 1-phosphate + Xanthine | cytosol | 2.4.2.1 | WP_028763266.1 | -
Pyrimidine-nucleoside phosphorylase (uracil) | Phosphate + Uridine <-> Alpha-D-Ribose 1-phosphate + Uracil | cytosol | 2.4.2.3 | udp [WP_028762543_1] | -
Uracil phosphoribosyltransferase | 5-Phospho-alpha-D-ribose 1-diphosphate + Uracil -> Diphosphate + UMP | cytosol | 2.4.2.9 | WP_028764067.1 | -
5'-nucleotidase (UMP) | H2O + UMP -> Phosphate + Uridine | cytosol | 3.1.3.5 | WP_028762508.1 or WP_028764957.1 or WP_028765257.1 or WP_028765285.1 | -
Uridine kinase (GTP:Uridine) | GTP + Uridine -> GDP + H+ + UMP | cytosol | 2.7.1.48 | WP_028764813.1 | -
UMP kinase | ATP + UMP <-> ADP + UDP | cytosol | 2.7.4.4 | WP_028763891.1 or WP_028765377.1 | -
Xanthine phosphoribosyltransferase | 5-Phospho-alpha-D-ribose 1-diphosphate + Xanthine -> Diphosphate + Xanthosine 5'-phosphate | cytosol | 2.4.2.8 | AC55FV_RS16775 [WP_028762424_1] | -
5'-nucleotidase (XMP) | H2O + Xanthosine 5'-phosphate -> Phosphate + Xanthosine | cytosol | 3.1.3.5 | WP_028764957.1 or WP_028765257.1 or WP_028765285.1 | -
Cytidylate kinase (CMP) | ATP + CMP <-> ADP + CDP | cytosol | 2.7.4.25 | WP_028763891.1 | -
Nucleoside-diphosphate kinase (ATP:CDP) | ATP + CDP <-> ADP + CTP | cytosol | 2.7.4.6 | WP_028762080.1 or ndk [WP_028762205_1] | -
Nucleoside-triphosphatase (CTP) | CTP + H2O -> CDP + H+ + Phosphate | cytosol | 3.6.1.5 | WP_028764458.1 | -
Ribonucleoside-diphosphate reductase (CDP) | CDP + Reduced thioredoxin -> DCDP + H2O + Oxidized thioredoxin | cytosol | 1.17.4.1 | WP_028762714.1 or WP_028764492.1 or (WP_028763880.1 and WP_028763881.1) or (WP_028762714.1 and WP_028763880.1 and WP_028763881.1) or (WP_028763880.1 and WP_028763881.1 and WP_028764492.1) | -
Cytidylate kinase (dCMP) | ATP + DCMP <-> ADP + DCDP | cytosol | 2.7.4.25 | WP_028763891.1 | -
Nucleoside-diphosphate kinase (ATP:dCDP) | ATP + DCDP <-> ADP + DCTP | cytosol | 2.7.4.6 | WP_028762080.1 or ndk [WP_028762205_1] | -
DCTP deaminase | DCTP + H+ + H2O -> DUTP + Ammonium | cytosol | 3.5.4.13 | WP_051413166.1 | -
DUTP diphosphatase | DUTP + H2O -> DUMP + H+ + Diphosphate | cytosol | 3.6.1.23 | WP_028763045.1 | -
5'-nucleotidase (dUMP) | DUMP + H2O -> Deoxyuridine + Phosphate | cytosol | 3.1.3.89 | WP_028761911.1 or WP_028762508.1 or WP_028764957.1 or WP_028765257.1 or WP_028765285.1 | -
Deoxyuridine kinase (ATP:Deoxyuridine) | ATP + Deoxyuridine -> ADP + DUMP + H+ | cytosol | 2.7.1.21 | AC55FV_RS07765 [WP_028763521_1] | -
Thymidylate synthase | DUMP + 5,10-Methylenetetrahydrofolate -> 7,8-Dihydrofolate + DTMP | cytosol | 2.1.1.45 | WP_028762732.1 or WP_028763878.1 | -
DTMP kinase | ATP + DTMP <-> ADP + DTDP | cytosol | 2.7.4.9 | WP_028764816.1 | -
Nucleoside-diphosphate kinase (ATP:dTDP) | ATP + DTDP <-> ADP + DTTP | cytosol | 2.7.4.6 | WP_028762080.1 or ndk [WP_028762205_1] | -
Nucleoside triphosphate pyrophosphorylase (dttp) | DTTP + H2O -> DTMP + H+ + Diphosphate | cytosol | 3.6.1.19 | WP_028765278.1 | -
5'-nucleotidase (dTMP) | DTMP + H2O -> Phosphate + Thymidine | cytosol | 3.1.3.89 | WP_028761911.1 or WP_028762508.1 or WP_028764957.1 or WP_028765257.1 or WP_028765285.1 | -
Thymidine kinase (ATP:thymidine) | ATP + Thymidine -> ADP + DTMP + H+ | cytosol | 2.7.1.21 | AC55FV_RS07765 [WP_028763521_1] | -
Uridylate kinase (dUMP) | ATP + DUMP <-> ADP + DUDP | cytosol | 2.7.4.9 | WP_028765377.1 | -
Nucleoside-diphosphate kinase (ATP:dUDP) | ATP + DUDP <-> ADP + DUTP | cytosol | 2.7.4.6 | WP_028762080.1 or ndk [WP_028762205_1] | -
Nucleoside triphosphate pyrophosphorylase (dctp) | DCTP + H2O -> DCMP + H+ + Diphosphate | cytosol | 3.6.1.65 | WP_028765278.1 | -
5'-nucleotidase (dCMP) | DCMP + H2O -> Deoxycytidine + Phosphate | cytosol | 3.1.3.89 | WP_028761911.1 or WP_028764957.1 or WP_028765257.1 or WP_028765285.1 | -
Deoxycytidine deaminase | Deoxycytidine + H+ + H2O -> Deoxyuridine + Ammonium | cytosol | 3.5.4.5 | WP_028764845.1 | -
Nucleoside triphosphate pyrophosphorylase (ctp) | CTP + H2O -> CMP + H+ + Diphosphate | cytosol | 3.6.1.8 | WP_028765278.1 | -
Ribonucleoside triphosphate reductase  CTP | CTP + Reduced thioredoxin -> DCTP + H2O + Oxidized thioredoxin | cytosol | 1.17.4.2 | WP_028765481.1 | -
Ribonucleoside-triphosphate reductase (CTP) (flavodoxin) | CTP + Flavodoxin (reduced) - obsolete -> DCTP + H2O + Flavodoxin (oxidized) - obsolete | cytosol | - | (fldA [WP_028761907_1] and WP_028765481.1) or (fldA [WP_028761907_1] and WP_028762402.1 and WP_028765480.1 and WP_028765481.1) | -
Ribonucleoside-triphosphate reductase (CTP) (flavodoxin) | CTP + 2 Flavodoxin reduced + 2 H+ -> DCTP + 2 Flavodoxin semi oxidized + H2O | cytosol | - | (fldA [WP_028761907_1] and WP_028765481.1) or (fldA [WP_028761907_1] and WP_028762402.1 and WP_028765480.1 and WP_028765481.1) | -
Diguanylate cyclase | 2 GTP -> 2 Diphosphate + Cyclic diguanosine monophosphate | cytosol | - | WP_028762552.1 or WP_028762601.1 or WP_028762670.1 or WP_028763914.1 or WP_028764096.1 or WP_028764928.1 or WP_028765030.1 or WP_028765392.1 or WP_028765416.1 or WP_037428761.1 or WP_051412983.1 or WP_051413050.1 or WP_051413099.1 or WP_051413205.1 or WP_081730618.1 or WP_081730619.1 or WP_081730745.1 | -
GTP amine hydrolysis (spontaneous) | GTP + H+ + H2O -> Ammonium + XTP | cytosol | - | none (spontaneous) | -
Nucleoside triphosphate pyrophosphorylase (xtp) | H2O + XTP -> H+ + Diphosphate + Xanthosine 5'-phosphate | cytosol | 3.6.1.66 | WP_028762819.1 | -
Linear diguanylate phosphodiesterase | H2O + 5-Phosphoguanylyl(3->5)guanosine -> 2 GMP + H+ | cytosol | - | - | -
Nucleoside-diphosphate kinase (ATP:GDP) | ATP + GDP <-> ADP + GTP | cytosol | 2.7.4.6 | WP_028762080.1 or ndk [WP_028762205_1] | -
Nucleoside-diphosphate kinase (ATP:UDP) | ATP + UDP <-> ADP + UTP | cytosol | 2.7.4.6 | WP_028762080.1 or ndk [WP_028762205_1] | -
Nucleoside triphosphate pyrophosphorylase (utp) | H2O + UTP -> H+ + Diphosphate + UMP | cytosol | 3.6.1.8 | WP_028765278.1 | -
Ribonucleoside triphosphate reductase  UTP | Reduced thioredoxin + UTP -> DUTP + H2O + Oxidized thioredoxin | cytosol | 1.17.4.2 | WP_028765481.1 | -
Ribonucleoside-triphosphate reductase (UTP) (flavodoxin) | UTP + Flavodoxin (reduced) - obsolete -> DUTP + H2O + Flavodoxin (oxidized) - obsolete | cytosol | - | (fldA [WP_028761907_1] and WP_028765481.1) or (fldA [WP_028761907_1] and WP_028762402.1 and WP_028765480.1 and WP_028765481.1) | -
Ribonucleoside-triphosphate reductase (UTP) (flavodoxin) | 2 Flavodoxin reduced + 2 H+ + UTP -> DUTP + 2 Flavodoxin semi oxidized + H2O | cytosol | - | (fldA [WP_028761907_1] and WP_028765481.1) or (fldA [WP_028761907_1] and WP_028762402.1 and WP_028765480.1 and WP_028765481.1) | -
Nicotinate-nucleotide adenylyltransferase | ATP + H+ + Nicotinate D-ribonucleotide <-> Deamino-NAD+ + Diphosphate | cytosol | 2.7.7.18 | WP_028763986.1 | -
5'-nucleotidase (XMP) | H2O + Xanthosine 5'-phosphate -> Phosphate + Xanthosine | periplasm | 3.1.3.5 | WP_028764957.1 | -
5'-nucleotidase (IMP) | H2O + IMP -> Inosine + Phosphate | periplasm | 3.1.3.5 | WP_028764957.1 | -
5'-nucleotidase (dIMP) (periplasm) | DIMP + H2O -> Deoxyinosine + Phosphate | periplasm | - | WP_028764957.1 | -
5'-nucleotidase (dUMP) | DUMP + H2O -> Deoxyuridine + Phosphate | periplasm | 3.1.3.89 | WP_028764957.1 | -
5'-nucleotidase (UMP) | H2O + UMP -> Phosphate + Uridine | periplasm | 3.1.3.5 | WP_028764957.1 | -
5'-nucleotidase (dCMP) | DCMP + H2O -> Deoxycytidine + Phosphate | periplasm | 3.1.3.89 | WP_028764957.1 | -
5'-nucleotidase (CMP) | CMP + H2O -> Cytidine + Phosphate | cytosol | 3.1.3.91 | WP_028764957.1 or WP_028765257.1 or WP_028765285.1 | -
Cytidine deaminase | Cytidine + H+ + H2O -> Ammonium + Uridine | cytosol | 3.5.4.5 | WP_028764845.1 | -
Cytidine kinase (GTP) | Cytidine + GTP -> CMP + GDP + H+ | cytosol | 2.7.1.48 | WP_028764813.1 | -
5'-nucleotidase (CMP) | CMP + H2O -> Cytidine + Phosphate | periplasm | 3.1.3.91 | WP_028764957.1 | -
5'-nucleotidase (dTMP) | DTMP + H2O -> Phosphate + Thymidine | periplasm | 3.1.3.89 | WP_028764957.1 | -
5'-nucleotidase (dAMP) | DAMP + H2O -> Deoxyadenosine + Phosphate | periplasm | 3.1.3.89 | WP_028764957.1 | -
5'-nucleotidase (AMP) | AMP + H2O -> Adenosine + Phosphate | cytosol | 3.1.3.5 | WP_028764957.1 or WP_028765257.1 or WP_028765285.1 | -
Adenosine deaminase | Adenosine + H+ + H2O -> Inosine + Ammonium | cytosol | 3.5.4.4 | WP_028763508.1 | -
Adenosine kinase | Adenosine + ATP -> ADP + AMP + H+ | cytosol | 2.7.1.74 | WP_028762080.1 | -
5'-nucleotidase (AMP) | AMP + H2O -> Adenosine + Phosphate | periplasm | 3.1.3.5 | WP_028764957.1 | -
5'-nucleotidase (dGMP) | DGMP + H2O -> Deoxyguanosine + Phosphate | periplasm | 3.1.3.89 | WP_028764957.1 | -
5'-nucleotidase (GMP) | GMP + H2O -> Guanosine + Phosphate | periplasm | 3.1.3.5 | WP_028764957.1 | -
Nucleoside-triphosphatase (GTP) | GTP + H2O -> GDP + H+ + Phosphate | cytosol | 3.6.5.6 | WP_028764458.1 | -
Nucleoside triphosphate pyrophosphorylase (gtp) | GTP + H2O -> GMP + H+ + Diphosphate | cytosol | 3.6.1.8 | WP_028764080.1 or WP_028765278.1 | -
Nucleoside triphosphate pyrophosphorylase (atp) | ATP + H2O -> AMP + H+ + Diphosphate | cytosol | 3.6.1.8 | WP_028765278.1 | -
Nucleoside triphosphate tripolyhydrolase | GTP + H2O -> Guanosine + Inorganic triphosphate | cytosol | - | WP_028761912.1 | -
Ribonucleoside-diphosphate reductase (ADP) | ADP + Reduced thioredoxin -> DADP + H2O + Oxidized thioredoxin | cytosol | 1.17.4.1 | WP_028762714.1 or WP_028764492.1 or (WP_028763880.1 and WP_028763881.1) or (WP_028762714.1 and WP_028763880.1 and WP_028763881.1) or (WP_028763880.1 and WP_028763881.1 and WP_028764492.1) | -
Deoxyadenylate kinase | ATP + DAMP <-> ADP + DADP | cytosol | 2.7.4.3 | WP_028762080.1 or WP_028762276.1 | -
Nucleoside-diphosphate kinase (ATP:dADP) | ATP + DADP <-> ADP + DATP | cytosol | 2.7.4.6 | WP_028762080.1 or ndk [WP_028762205_1] | -
DATP amine hydrolysis (spontaneous) | DATP + H+ + H2O -> DITP + Ammonium | cytosol | - | none (spontaneous) | -
Nucleoside triphosphate pyrophosphorylase (ditp) | DITP + H2O -> DIMP + H+ + Diphosphate | cytosol | 3.6.1.66 | WP_028762819.1 | -
5'-nucleotidase (dIMP) | DIMP + H2O -> Deoxyinosine + Phosphate | cytosol | - | WP_028761911.1 or WP_028765285.1 | -
Nucleoside triphosphate pyrophosphorylase (datp) | DATP + H2O -> DAMP + H+ + Diphosphate | cytosol | 3.6.1.19 | WP_028765278.1 | -
5'-nucleotidase (dAMP) | DAMP + H2O -> Deoxyadenosine + Phosphate | cytosol | 3.1.3.89 | WP_028761911.1 or WP_028764957.1 or WP_028765257.1 or WP_028765285.1 | -
Deoxyadenosine deaminase | Deoxyadenosine + H+ + H2O -> Deoxyinosine + Ammonium | cytosol | 3.5.4.4 | WP_028763508.1 | -
Ribonucleoside-diphosphate reductase (GDP) | GDP + Reduced thioredoxin -> DGDP + H2O + Oxidized thioredoxin | cytosol | 1.17.4.1 | WP_028762714.1 or WP_028764492.1 or (WP_028763880.1 and WP_028763881.1) or (WP_028762714.1 and WP_028763880.1 and WP_028763881.1) or (WP_028763880.1 and WP_028763881.1 and WP_028764492.1) | -
Deoxyguanylate kinase (dGMP:ATP) | ATP + DGMP <-> ADP + DGDP | cytosol | 2.7.4.8 | WP_028763010.1 | -
Nucleoside-diphosphate kinase (ATP:dGDP) | ATP + DGDP <-> ADP + DGTP | cytosol | 2.7.4.6 | WP_028762080.1 or ndk [WP_028762205_1] | -
Nucleoside triphosphate pyrophosphorylase (dgtp) | DGTP + H2O -> DGMP + H+ + Diphosphate | cytosol | 3.6.1.19 | WP_028764080.1 or WP_028765278.1 | -
5'-nucleotidase (dGMP) | DGMP + H2O -> Deoxyguanosine + Phosphate | cytosol | 3.1.3.89 | WP_028761911.1 or WP_028764957.1 or WP_028765257.1 or WP_028765285.1 | -
Nucleoside triphosphate tripolyhydrolase | DGTP + H2O -> Deoxyguanosine + Inorganic triphosphate | cytosol | 3.1.5.1 | WP_028761912.1 | -
Ribonucleoside-diphosphate reductase (UDP) | Reduced thioredoxin + UDP -> DUDP + H2O + Oxidized thioredoxin | cytosol | 1.17.4.1 | WP_028762714.1 or WP_028764492.1 or (WP_028763880.1 and WP_028763881.1) or (WP_028762714.1 and WP_028763880.1 and WP_028763881.1) or (WP_028763880.1 and WP_028763881.1 and WP_028764492.1) | -
Ribonucleoside triphosphate reductase  ATP | ATP + Reduced thioredoxin -> DATP + H2O + Oxidized thioredoxin | cytosol | 1.17.4.2 | WP_028765481.1 | -
Ribonucleoside-triphosphate reductase (ATP) (flavodoxin) | ATP + Flavodoxin (reduced) - obsolete -> DATP + H2O + Flavodoxin (oxidized) - obsolete | cytosol | - | (fldA [WP_028761907_1] and WP_028765481.1) or (fldA [WP_028761907_1] and WP_028762402.1 and WP_028765480.1 and WP_028765481.1) | -
Ribonucleoside-triphosphate reductase (ATP) (flavodoxin) | ATP + 2 Flavodoxin reduced + 2 H+ -> DATP + 2 Flavodoxin semi oxidized + H2O | cytosol | - | (fldA [WP_028761907_1] and WP_028765481.1) or (fldA [WP_028761907_1] and WP_028762402.1 and WP_028765480.1 and WP_028765481.1) | -
Ribonucleoside triphosphate reductase  GTP | GTP + Reduced thioredoxin -> DGTP + H2O + Oxidized thioredoxin | cytosol | 1.17.4.2 | WP_028765481.1 | -
Ribonucleoside-triphosphate reductase (GTP) (flavodoxin) | GTP + Flavodoxin (reduced) - obsolete -> DGTP + H2O + Flavodoxin (oxidized) - obsolete | cytosol | - | (fldA [WP_028761907_1] and WP_028765481.1) or (fldA [WP_028761907_1] and WP_028762402.1 and WP_028765480.1 and WP_028765481.1) | -
Ribonucleoside-triphosphate reductase (GTP) (flavodoxin) | 2 Flavodoxin reduced + GTP + 2 H+ -> DGTP + 2 Flavodoxin semi oxidized + H2O | cytosol | - | (fldA [WP_028761907_1] and WP_028765481.1) or (fldA [WP_028761907_1] and WP_028762402.1 and WP_028765480.1 and WP_028765481.1) | -